A KEGG organism pathway
Organism: Chlamydophila parapsittaci (Prokaryotes > Bacteria > Chlamydiota > Chlamydia)
Projected from a reference pathway through KEGG orthologs, so not all of it need apply to this organism.
Only part of this genome's gene assignments is listed here.

Reactions:
  GTP => 2,5-Diamino-6-(5-phospho-D-ribosylamino)pyrimidin-4(3H)-one. GTP + 4 H2O <=> Formate + 2,5-Diamino-6-(5-phospho-D-ribosylamino)pyrimidin-4(3H)-one + 2 Orthophosphate (R00425, EC 3.5.4.25). Catalysed by 3,4-dihydroxy 2-butanone 4-phosphate synthase / GTP cyclohydrolase II: FI836_02080.
  2,5-Diamino-6-(5-phospho-D-ribosylamino)pyrimidin-4(3H)-one => 5-Amino-6-(5'-phosphoribosylamino)uracil. 2,5-Diamino-6-(5-phospho-D-ribosylamino)pyrimidin-4(3H)-one + H2O <=> 5-Amino-6-(5'-phosphoribosylamino)uracil + Ammonia (R03459, EC 3.5.4.26). Catalysed by diaminohydroxyphosphoribosylaminopyrimidine deaminase / 5-amino-6-(5-phosphoribosylamino)uracil reductase: ribD (FI836_02085).
  5-Amino-6-(5'-phosphoribosylamino)uracil => 5-Amino-6-(5'-phospho-D-ribitylamino)uracil. 5-Amino-6-(5'-phospho-D-ribitylamino)uracil + NADP+ <=> 5-Amino-6-(5'-phosphoribosylamino)uracil + NADPH + H+ (R03458, EC 1.1.1.193). Catalysed by diaminohydroxyphosphoribosylaminopyrimidine deaminase / 5-amino-6-(5-phosphoribosylamino)uracil reductase: ribD.
  D-Ribulose 5-phosphate => L-3,4-Dihydroxybutan-2-one 4-phosphate. D-Ribulose 5-phosphate <=> L-3,4-Dihydroxybutan-2-one 4-phosphate + Formate (R07281, EC 4.1.99.12). Catalysed by 3,4-dihydroxy 2-butanone 4-phosphate synthase / GTP cyclohydrolase II: FI836_02080.
  Prenol => Dimethylallyl phosphate. Prenol + ATP <=> Dimethylallyl phosphate + ADP (R12897, EC 2.7.1.-). Catalysed by hydroxyethylthiazole kinase: thiM (FI836_03770).

This pathway is Riboflavin metabolism - Chlamydophila parapsittaci.
KEGG pathway cpaa00740
Class: Metabolism > Metabolism of cofactors and vitamins
